Organism: Brachypodium distachyon
Source: MapMan bin assignment (PLAZA 5.0)

Genes assigned to this bin (1):
- LOC100821478 (NADH dehydrogenase [ubiquinone] 1 beta subcomplex subunit 2)

MapMan bin: Cellular respiration > oxidative phosphorylation > NADH dehydrogenase complex > non-core modules > beta subcomplex > component NDUFB2
Identifier: 2.4.1.4.2.2
Parent bin: Cellular respiration > oxidative phosphorylation > NADH dehydrogenase complex > non-core modules > beta subcomplex
